283686.18 (emmamglass/ProbioticsAndWomensHealth): Carotenoid biosynthesis
Organism: Kosakonia radicincitans
5 reactions and 1 gene.
The model file names no subsystems; reactions are grouped by the subsystem or pathway that their identifiers have in BiGG, VMH, KEGG or MetaCyc, so a group may be only a fragment of its pathway.
Identifiers like lim:L103DPR2_00970 are KEGG genes, often of other species, which seem to stand in for this genome's matching genes.

reaction | equation | compartment | EC | gene rule | PMID
S-Adenosyl-L-Methionine:Demethylspheroidene O-Methyltransferase | 3,4-Dehydrorhodopin + S-Adenosyl-L-methionine <=> Anhydrorhodovibrin + S-Adenosyl-homocysteine + H+ | cytosol | 2.1.1.-, 2.1.1.210 | lim:L103DPR2_00970 | -
S-Adenosyl-L-Methionine:Demethylspheroidene O-Methyltransferase | Hydroxyspirilloxanthin + S-Adenosyl-L-methionine <=> Spirilloxanthin + S-Adenosyl-homocysteine + H+ | cytosol | 2.1.1.-, 2.1.1.210 | lim:L103DPR2_00970 | -
S-Adenosyl-L-Methionine:Demethylspheroidene O-Methyltransferase | Rhodopin + S-Adenosyl-L-methionine <=> 3,4-Dihydroanhydrorhodovibrin + S-Adenosyl-homocysteine + H+ | cytosol | 2.1.1.210 | lim:L103DPR2_00970 | -
S-Adenosyl-L-Methionine:Demethylspheroidene O-Methyltransferase | 3',4'-Dihydrorhodovibrin + S-Adenosyl-L-methionine <=> 3,4,3',4'-Tetrahydrospirilloxanthin + S-Adenosyl-homocysteine + H+ | cytosol | 2.1.1.210 | lim:L103DPR2_00970 | -
S-Adenosyl-L-Methionine:Demethylspheroidene O-Methyltransferase | Demethylspheroidene + S-Adenosyl-L-methionine <=> Spheroidene + S-Adenosyl-homocysteine + H+ | cytosol | 2.1.1.210 | lim:L103DPR2_00970 | -